Pathway: Glycerophospholipid metabolism - Halomonas qinghailakensis
KEGG pathway hqn00564
Organism: Halomonas qinghailakensis (Prokaryotes > Bacteria > other Gammaproteobacteria > Halomonas)
Genes are placed on KEGG's reference pathway by orthology. The organism may not use every step.
Only part of this genome's gene assignments is listed here.
Class: Metabolism > Lipid metabolism

Phosphatidylethanolamine (PE) biosynthesis, PA => PS => PE (module M00093, complete in this genome):
(1) Phosphatidate => CDP-diacylglycerol. Reaction R01799.
(2) CDP-diacylglycerol => Phosphatidylserine. CDP-diacylglycerol + L-Serine <=> CMP + Phosphatidylserine (R01800, EC 2.7.8.8). Catalysed by CDP-diacylglycerol---serine O-phosphatidyltransferase: pssA (M0220_05330).
(3) Phosphatidylserine => Phosphatidylethanolamine. Phosphatidylserine <=> Phosphatidylethanolamine + CO2 (R02055, EC 4.1.1.65). Catalysed by phosphatidylserine decarboxylase: asd (M0220_14450).

Further reactions:
  sn-Glycero-3-phosphocholine => sn-Glycerol 3-phosphate + Choline. sn-Glycero-3-phosphocholine + H2O <=> Choline + sn-Glycerol 3-phosphate (R01030, EC 3.1.4.46). Catalysed by glycerophosphoryl diester phosphodiesterase: M0220_17215.
  sn-Glycerol 3-phosphate => 1-Acyl-sn-glycerol 3-phosphate. Acyl phosphate + sn-Glycerol 3-phosphate <=> 1-Acyl-sn-glycerol 3-phosphate + Orthophosphate (R12241, EC 2.3.1.275). Catalysed by acyl phosphate:glycerol-3-phosphate acyltransferase: plsY (M0220_11685).
  Ethanolamine <=> Acetaldehyde. Ethanolamine <=> Acetaldehyde + Ammonia (R00749, EC 4.3.1.7). Catalysed by ethanolamine ammonia-lyase small subunit: eutC (M0220_04685).
  sn-Glycero-3-phosphoethanolamine => Ethanolamine + sn-Glycerol 3-phosphate. sn-Glycero-3-phosphoethanolamine + H2O <=> Ethanolamine + sn-Glycerol 3-phosphate (R01470, EC 3.1.4.46). Catalysed by glycerophosphoryl diester phosphodiesterase: M0220_17215.
  CDP-diacylglycerol => Phosphatidylglycerophosphate. CDP-diacylglycerol + sn-Glycerol 3-phosphate <=> CMP + Phosphatidylglycerophosphate (R01801, EC 2.7.8.5). Catalysed by CDP-diacylglycerol---glycerol-3-phosphate 3-phosphatidyltransferase: pgsA (M0220_01785).
  Phosphatidylglycerophosphate => Phosphatidylglycerol. Phosphatidylglycerophosphate + H2O <=> Phosphatidylglycerol + Orthophosphate (R02029, EC 3.1.3.27). Catalysed by phosphatidylglycerophosphatase A: M0220_12045.
  Phosphatidylglycerol => Cardiolipin. 2 Phosphatidylglycerol <=> Cardiolipin + Glycerol (R07390, EC 2.7.8.-). Catalysed by cardiolipin synthase A/B: cls (M0220_16275).

Modules complete in this genome:
  Phosphatidylethanolamine (PE) biosynthesis, PA => PS => PE (M00093)
